A KEGG organism pathway
Organism: Nocardia mangyaensis (Prokaryotes > Bacteria > Actinomycetota > Nocardia)
Projected from a reference pathway through KEGG orthologs, so not all of it need apply to this organism.

[Reactions]
L-Tyrosine => L-Tyrosyl-tRNA(Tyr). ATP + L-Tyrosine + tRNA(Tyr) <=> AMP + Diphosphate + L-Tyrosyl-tRNA(Tyr) (R02918, EC 6.1.1.1). Catalysed by tyrosyl-tRNA synthetase: BOX37_10240.
L-Alanine => L-Alanyl-tRNA. ATP + L-Alanine + tRNA(Ala) <=> AMP + Diphosphate + L-Alanyl-tRNA (R03038, EC 6.1.1.7). Catalysed by alanyl-tRNA synthetase: BOX37_19390, BOX37_26250.
L-Arginine => L-Arginyl-tRNA(Arg). ATP + L-Arginine + tRNA(Arg) <=> AMP + Diphosphate + L-Arginyl-tRNA(Arg) (R03646, EC 6.1.1.19). Catalysed by arginyl-tRNA synthetase: BOX37_05260.
L-Asparaginyl-tRNA(Asn) => L-Aspartyl-tRNA(Asn). L-Asparaginyl-tRNA(Asn) + L-Glutamate + Orthophosphate + ADP <=> L-Aspartyl-tRNA(Asn) + L-Glutamine + ATP + H2O (R04212, EC 6.3.5.6). Catalysed by aspartyl-tRNA(Asn)/glutamyl-tRNA(Gln) amidotransferase subunit A: BOX37_12635, BOX37_22320; aspartyl-tRNA(Asn)/glutamyl-tRNA(Gln) amidotransferase subunit B: BOX37_22235; aspartyl-tRNA(Asn)/glutamyl-tRNA(Gln) amidotransferase subunit C: BOX37_22325.
L-Cysteine => L-Cysteinyl-tRNA(Cys). ATP + L-Cysteine + tRNA(Cys) <=> AMP + Diphosphate + L-Cysteinyl-tRNA(Cys) (R03650, EC 6.1.1.16). Catalysed by cysteinyl-tRNA synthetase: BOX37_02010.
Glutaminyl-tRNA => L-Glutamyl-tRNA(Gln). Glutaminyl-tRNA + L-Glutamate + Orthophosphate + ADP <=> L-Glutamyl-tRNA(Gln) + L-Glutamine + ATP + H2O (R03905, EC 6.3.5.7). Catalysed by aspartyl-tRNA(Asn)/glutamyl-tRNA(Gln) amidotransferase subunit A: BOX37_12635, BOX37_22320; aspartyl-tRNA(Asn)/glutamyl-tRNA(Gln) amidotransferase subunit B: BOX37_22235; aspartyl-tRNA(Asn)/glutamyl-tRNA(Gln) amidotransferase subunit C: BOX37_22325.
Glycine => Glycyl-tRNA(Gly). ATP + Glycine + tRNA(Gly) <=> AMP + Diphosphate + Glycyl-tRNA(Gly) (R03654, EC 6.1.1.14). Catalysed by glycyl-tRNA synthetase: BOX37_07175.
L-Histidine => L-Histidyl-tRNA(His). ATP + L-Histidine + tRNA(His) <=> AMP + Diphosphate + L-Histidyl-tRNA(His) (R03655, EC 6.1.1.21). Catalysed by histidyl-tRNA synthetase: BOX37_19465.
L-Isoleucine => L-Isoleucyl-tRNA(Ile). ATP + L-Isoleucine + tRNA(Ile) <=> AMP + Diphosphate + L-Isoleucyl-tRNA(Ile) (R03656, EC 6.1.1.5). Catalysed by isoleucyl-tRNA synthetase: BOX37_09125.
L-Leucine => L-Leucyl-tRNA. ATP + L-Leucine + tRNA(Leu) <=> AMP + Diphosphate + L-Leucyl-tRNA (R03657, EC 6.1.1.4). Catalysed by leucyl-tRNA synthetase: BOX37_31685.
L-Lysine => L-Lysyl-tRNA. ATP + L-Lysine + tRNA(Lys) <=> AMP + Diphosphate + L-Lysyl-tRNA (R03658, EC 6.1.1.6). Catalysed by lysyl-tRNA synthetase, class II: BOX37_00310, BOX37_01890.
L-Methionine => L-Methionyl-tRNA. ATP + L-Methionine + tRNA(Met) <=> AMP + Diphosphate + L-Methionyl-tRNA (R03659, EC 6.1.1.10). Catalysed by methionyl-tRNA synthetase: BOX37_20175, BOX37_27130.
L-Methionyl-tRNA + 10-Formyltetrahydrofolate <=> Tetrahydrofolate + N-Formylmethionyl-tRNA (R03940, EC 2.1.2.9). Catalysed by methionyl-tRNA formyltransferase: BOX37_19140.
L-Phenylalanine => L-Phenylalanyl-tRNA(Phe). ATP + L-Phenylalanine + tRNA(Phe) <=> AMP + Diphosphate + L-Phenylalanyl-tRNA(Phe) (R03660, EC 6.1.1.20). Catalysed by phenylalanyl-tRNA synthetase alpha chain: BOX37_09895; phenylalanyl-tRNA synthetase beta chain: BOX37_09900.
L-Proline => L-Prolyl-tRNA(Pro). ATP + L-Proline + tRNA(Pro) <=> AMP + Diphosphate + L-Prolyl-tRNA(Pro) (R03661, EC 6.1.1.15). Catalysed by prolyl-tRNA synthetase: BOX37_21105.
L-Serine => L-Seryl-tRNA(Ser). ATP + L-Serine + tRNA(Ser) <=> AMP + Diphosphate + L-Seryl-tRNA(Ser) (R03662, EC 6.1.1.11). Catalysed by seryl-tRNA synthetase: BOX37_00525, BOX37_28010.
L-Threonine => L-Threonyl-tRNA(Thr). ATP + L-Threonine + tRNA(Thr) <=> AMP + Diphosphate + L-Threonyl-tRNA(Thr) (R03663, EC 6.1.1.3). Catalysed by threonyl-tRNA synthetase: BOX37_19800.
L-Tryptophan => L-Tryptophanyl-tRNA(Trp). ATP + L-Tryptophan + tRNA(Trp) <=> AMP + Diphosphate + L-Tryptophanyl-tRNA(Trp) (R03664, EC 6.1.1.2). Catalysed by tryptophanyl-tRNA synthetase: BOX37_04605.
L-Valine => L-Valyl-tRNA(Val). ATP + L-Valine + tRNA(Val) <=> AMP + Diphosphate + L-Valyl-tRNA(Val) (R03665, EC 6.1.1.9). Catalysed by valyl-tRNA synthetase: BOX37_06680.
L-Aspartate => L-Aspartyl-tRNA(Asp). tRNA(Asp) + L-Aspartate + ATP <=> L-Aspartyl-tRNA(Asp) + Diphosphate + AMP (R05577, EC 6.1.1.12). Catalysed by aspartyl-tRNA synthetase: BOX37_19425.
L-Glutamate => L-Glutamyl-tRNA(Glu). tRNA(Glu) + L-Glutamate + ATP <=> L-Glutamyl-tRNA(Glu) + Diphosphate + AMP (R05578, EC 6.1.1.17). Catalysed by glutamyl-tRNA synthetase: BOX37_01170, BOX37_21920.
L-Serine => L-Seryl-tRNA(Sec). ATP + L-Serine + tRNA(Sec) <=> AMP + Diphosphate + L-Seryl-tRNA(Sec) (R08218, EC 6.1.1.11). Catalysed by seryl-tRNA synthetase: BOX37_00525, BOX37_28010.

[Other genes on the map]
BOX37_00045: tRNA-Ala [K14218]
BOX37_23480: tRNA-Ala [K14218]
BOX37_28420: tRNA-Ala [K14218]
BOX37_01050: tRNA-Arg [K14219]
BOX37_03535: tRNA-Arg [K14219]
BOX37_05245: tRNA-Arg [K14219]
BOX37_06365: tRNA-Arg [K14219]
BOX37_07295: tRNA-Asn [K14220]
BOX37_02885: tRNA-Asp [K14221]
BOX37_02895: tRNA-Asp [K14221]
BOX37_05175: tRNA-Cys [K14222]
BOX37_20210: tRNA-Cys [K14222]
BOX37_21915: tRNA-Gln [K14223]
BOX37_26995: tRNA-Gln [K14223]
BOX37_02880: tRNA-Glu [K14224]
BOX37_21910: tRNA-Glu [K14224]
BOX37_23270: tRNA-Glu [K14224]
BOX37_00585: tRNA-Gly [K14225]
BOX37_06575: tRNA-Gly [K14225]
BOX37_20205: tRNA-Gly [K14225]
BOX37_31055: tRNA-Gly [K14225]
BOX37_06200: tRNA-His [K14226]
BOX37_00040: tRNA-Ile [K14227]
BOX37_00145: tRNA-Leu [K14228]
BOX37_06075: tRNA-Leu [K14228]
BOX37_09645: tRNA-Leu [K14228]
BOX37_12460: tRNA-Leu [K14228]
BOX37_26170: tRNA-Leu [K14228]
BOX37_02870: tRNA-Lys [K14229]
BOX37_06180: tRNA-Lys [K14229]
BOX37_04815: tRNA-Met [K14230]
BOX37_07455: tRNA-Met [K14230]
BOX37_23920: tRNA-Met [K14230]
BOX37_29310: tRNA-Met [K14230]
BOX37_02890: tRNA-Phe [K14231]
BOX37_01495: tRNA-Pro [K14232]
BOX37_06580: tRNA-Pro [K14232]
BOX37_12720: tRNA-Pro [K14232]
BOX37_01015: tRNA-Ser [K14233]
BOX37_01045: tRNA-Ser [K14233]
BOX37_01105: tRNA-Ser [K14233]
BOX37_01210: tRNA-Ser [K14233]
BOX37_01660: tRNA-Thr [K14234]
BOX37_02515: tRNA-Thr [K14234]
BOX37_29315: tRNA-Thr [K14234]
BOX37_29295: tRNA-Trp [K14235]
BOX37_29320: tRNA-Tyr [K14236]
BOX37_07810: tRNA-Val [K14237]
BOX37_20200: tRNA-Val [K14237]
BOX37_20215: tRNA-Val [K14237]

The pathway described above: Aminoacyl-tRNA biosynthesis - Nocardia mangyaensis
KEGG pathway nsl00970
Class: Genetic Information Processing > Translation
